DUMP biosynthesis in Halopenitus malekzadehii

Class: Pyrimidine metabolism. Proteins placed by automatic annotation (unreviewed entries).

Sub-pathway: dUMP from dCTP (dUTP route)
Step 1 of 2: dCTP deaminase (EC 3.5.4.13). Genes: dcd (SAMN05192561_101488, A0A1H6HTP8)
  dCTP + H2O + H(+) = dUTP + NH4(+) [RHEA:22680]
